One subsystem of EMBL GEMs Thioclava marina 11 10 0 13, a genome-scale metabolic model of Thioclava marina 11 10 0 13: 10 reactions and 11 genes.
The model file names no subsystems; reactions are grouped by the subsystem or pathway that their identifiers have in BiGG, VMH, KEGG or MetaCyc, so a group may be only a fragment of its pathway.

1. D-serine dehydrogenase
   NADP+ + D-Serine <-> 2-Aminomalonate semialdehyde + H+ + NADPH  (cytosol)
   Genes: WP_078526616.1

2. L-serine dehydrogenase, EC 1.1.1.276
   NADP+ + L-Serine <-> 2-Aminomalonate semialdehyde + H+ + NADPH  (cytosol)
   Genes: WP_078526616.1

3. Glycerate kinase, EC 2.7.1.31
   ATP + (R)-Glycerate -> D-Glycerate 2-phosphate + ADP + H+  (cytosol)
   Genes: WP_078573348.1

4. Phosphoglycerate dehydrogenase, EC 1.1.1.95
   3-Phospho-D-glycerate + NAD+ -> 3-Phosphohydroxypyruvate + H+ + NADH  (cytosol)
   Genes: WP_078526678.1

5. Phosphoserine transaminase, EC 2.6.1.52
   3-Phosphohydroxypyruvate + L-Glutamate -> 2-Oxoglutarate + O-Phospho-L-serine  (cytosol)
   Genes: WP_078574102.1

6. Phosphoserine phosphatase (L-serine), EC 3.1.3.3
   H2O + O-Phospho-L-serine -> Phosphate + L-Serine  (cytosol)
   Genes: WP_078526674.1

7. Glycine hydroxymethyltransferase, reversible, EC 2.1.2.1
   L-Serine + 5,6,7,8-Tetrahydrofolate <-> Glycine + H2O + 5,10-Methylenetetrahydrofolate  (cytosol)
   Genes: WP_078573569.1

8. L-serine deaminase, EC 4.3.1.19
   L-Serine -> Ammonium + Pyruvate  (cytosol)
   Genes: WP_078575007.1

9. Sarcosine oxidase, EC 1.5.3.1
   H2O + O2 + Sarcosine -> Formaldehyde + Glycine + Hydrogen peroxide  (cytosol)
   Genes: WP_078525147.1 and WP_078525149.1 and WP_078573585.1 and WP_078573586.1

10. L-threonine dehydrogenase, EC 1.1.1.103
   NAD+ + L-Threonine -> L-2-Amino-3-oxobutanoate + H+ + NADH  (cytosol)

Subsystem: Glycine and Serine Metabolism